EMBL GEMs Saccharomonospora saliphila YIM 90502: genome-scale metabolic model of Saccharomonospora saliphila YIM 90502
Built automatically with CarveMe from the RefSeq genome (Machado et al. 2018, PMID 30192979).

The model has 1466 reactions, 1064 metabolites and 757 genes. Metabolites by compartment: cytosol 788, extracellular space 153, periplasm 123.
The model file names no subsystems; reactions are grouped by the subsystem or pathway that their identifiers have in BiGG, VMH, KEGG or MetaCyc, so a group may be only a fragment of its pathway.

Subsystems (reactions, genes):
- Exchange and demand reactions: 155, 0
- Cofactor and Prosthetic Group Biosynthesis: 116, 88
- Transport, Inner Membrane: 111, 47
- Cell Envelope Biosynthesis: 106, 42
- Transport: 80, 63
- Alternate Carbon Metabolism: 79, 79
- Glycerophospholipid metabolism: 77, 17
- Nucleotide Salvage Pathway: 75, 54
- Membrane Lipid Metabolism: 50, 30
- Transport, Outer Membrane Porin: 39, 1
- Transport, extracellular: 39, 27
- Inorganic Ion Transport and Metabolism: 34, 16
- Arginine and proline metabolism: 29, 29
- Purine and Pyrimidine Biosynthesis: 22, 22
- Reactions with no subsystem: 20, 12
- Tyrosine, Tryptophan, and Phenylalanine Metabolism: 18, 16
- Oxidative Phosphorylation: 18, 29
- Valine, leucine, and isoleucine metabolism: 16, 19
- Glycolysis / Gluconeogenesis: 16, 30
- Citric Acid Cycle: 13, 19
- Methionine Metabolism: 12, 14
- Threonine and Lysine Metabolism: 12, 16
- Folate Metabolism: 12, 13
- Fatty Acid Metabolism: 11, 6
- Transport, Outer Membrane: 10, 1
- Carbohydrates and related molecules: 10, 7
- Membrane Metabolism: 10, 3
- Histidine metabolism: 10, 10
- Glycine and Serine Metabolism: 9, 14
- Pentose phosphate pathway: 9, 9
- Aromatic Compounds Degradation, B Ketoadipate pathway: 8, 10
- Phosphate and sulfur: 8, 1
- Cysteine Metabolism: 7, 13
- Anaplerotic Reactions: 7, 8
- PHAs Metabolism: 6, 1
- Lipids: 6, 6
- Vitamins and Cofactor Biosynthesis: 6, 4
- Pyruvate metabolism: 6, 7
- Redox Metabolism: 6, 5
- Nitrogen metabolism: 6, 6
- Lysine metabolism: 6, 5
- Fatty acid activation: 6, 7
- Xylan Metabolism: 6, 2
- TCA cycle: 5, 6
- Amino acids and related molecules: 5, 3
- Glyoxylate Metabolism: 5, 4
- Sulfur metabolism: 4, 3
- Pyrimidine metabolism: 4, 2
- Polyprenyl Metabolism: 4, 1
- Fructose and mannose metabolism: 4, 4
- Putative Transporters: 4, 2
- Lipopolysaccharide Biosynthesis / Recycling: 4, 0
- Fatty Acid Degradation: 3, 8
- Butanoate metabolism: 3, 3
- Alanine and Aspartate Metabolism: 3, 5
- Glycerolipid metabolism: 3, 4
- Methylglyoxal Metabolism: 3, 7
- Aromatic Compound degradation: 3, 2
- Valine, leucine and isoleucine degradation: 3, 3
- Membrane bioenergetics: 3, 1
- Central Metabolism: 3, 4
- Galactose metabolism: 3, 2
- Glutamate metabolism: 3, 5
- Glycine, serine, alanine, and threonine metabolism: 3, 2
- Fatty acid synthesis: 3, 2
- Glycolysis: 2, 2
- Propanoate metabolism: 2, 8
- Nucleotide Metabolism: 2, 3
- Nucleotides: 2, 2
- Purine synthesis: 2, 1
- ATP-driven transport: 2, 6
- Glycine, serine and threonine metabolism: 2, 3
- Alternate Carbon and Nitrogen source, Amines and Polyamines Metabolism: 2, 3
- Starch and sucrose metabolism: 2, 2
- Other Amino Acid Metabolism: 2, 2
- Secondary transporters: 2, 0
- Folate biosynthesis: 2, 0
- Riboflavin metabolism: 2, 1
- Photosynthesis: 2, 1
- Glucan Metabolism: 2, 1
- Glyoxylate and dicarboxylate metabolism: 2, 7
- Purine metabolism: 2, 2
- Mannitol Metabolism: 2, 1
- NAD Metabolism: 2, 1
- Biomass and maintenance functions: 2, 2
- Amino Acid Metabolism: 2, 3
- Gluconeogenesis: 2, 3
- Pentose and glucuronate interconversions: 2, 2
- Ubiquinone and other terpenoid-quinone biosynthesis: 1, 1
- Benzoate degradation: 1, 2
- Aminosugars metabolism: 1, 1
- Thiamine metabolism: 1, 1
- IMP Biosynthesis: 1, 3
- Ubiquinone Biosynthesis: 1, 1
- Transport, ABC system: 1, 3
- Lysine biosynthesis: 1, 0
- UTP/CTP de novo Synthesis: 1, 1
- Phenylacetyl-CoA pathway: 1, 4
- Wood Ljungadhl Pathway: 1, 1
- Respiratory chain: 1, 2
- One carbon pool by folate: 1, 1
- Calvin cycle/Pentose phosphate pathway: 1, 0
- Tyrosine metabolism: 1, 2
- Terpenoid backbone biosynthesis: 1, 1
- Energy Metabolism: 1, 0
- Fatty acid elongation: 1, 2
- Channel-type facilitator: 1, 6
- Laminarine Metabolism: 1, 1
- Inositol phosphate metabolism: 1, 1
- 1 2 Propanediol Catabolism: 1, 0
- Nicotinate and nicotinamide metabolism: 1, 1
- Other: 1, 0
- Aromatic Acid Breakdown: 1, 1
- Phenylalanine metabolism: 1, 5
- Respiration: 1, 1
- CoA Biosynthesis: 1, 1
- Vitamin B6 metabolism: 1, 1
- Pyridoxine Metabolism: 1, 1
- Raffinose Metabolism: 1, 1
- Alternate Carbon source: 1, 1
- Cofactor Metabolism: 1, 1
- Oxidoreduction of electron transfer metabolites: 1, 1
- SUCC transport: 1, 1
- SUC transport: 1, 0
- Cofactor and Prosthetic Group Metabolism: 1, 4
- Tryptophan metabolism: 1, 2
- Aminosugar metabolism: 1, 1
- Nucleotides and nucleic acids: 1, 1

Biomass reaction Biomass reaction: 0.000215957 10-Formyltetrahydrofolate + 0.497466 L-Alanine + 0.000215957 S-Adenosyl-L-methionine + 0.286451 L-Arginine + 0.233442 L-Asparagine + 0.233442 L-Aspartate + 52.4155 ATP + 0.00504062 Calcium + 0.00504062 Chloride + 0.000557809 Coenzyme A + 9.68419e-05 Co2+ + 0.129292 CTP + 0.000686609 Cu2+ + 0.0886878 L-Cysteine + 0.0253397 DATP + 0.0261638 DCTP + 0.0261638 DGTP + 0.0253397 DTTP + 0.000215957 Flavin adenine dinucleotide oxidized + 0.00650293 Fe2+ + 0.00756142 Fe3+ + 0.254849 L-Glutamine + 0.254849 L-Glutamate + 0.59329 Glycine + 0.208303 GTP + 47.0666 H2O + 0.0917461 L-Histidine + 0.281354 L-Isoleucine + 0.189029 Potassium + 0.436303 L-Leucine + 0.332324 L-Lysine + 0.148832 L-Methionine + 0.00840103 Magnesium + 0.000215957 5,10-Methylenetetrahydrofolate + 0.000669178 Mn2+ + 9.68419e-05 Menaquinol 8 + 0.00177318 Nicotinamide adenine dinucleotide + 0.000432883 Nicotinamide adenine dinucleotide phosphate + 0.179414 L-Phenylalanine + 0.214074 L-Proline + 0.000215957 Pyridoxal 5'-phosphate + 0.000215957 Riboflavin + 0.208977 L-Serine + 0.004201 Sulfate + 0.000215957 5,6,7,8-Tetrahydrofolate + 0.000215957 Thiamine diphosphate + 0.245675 L-Threonine + 0.0550478 L-Tryptophan + 0.133541 L-Tyrosine + 0.0968419 Undecaprenyl-diphospho-N-acetylmuramoyl-(N-acetylglucosamine)-L-ala-D-glu-meso-2,6-diaminopimeloyl-D-ala-D-ala + 0.139553 UTP + 0.409798 L-Valine + 0.000330231 Zinc => 52.2462 ADP + 52.2462 H+ + 52.242 Phosphate + 0.749462 Diphosphate